Coenzyme metabolism > tetrahydrofolate metabolism > pterin biosynthesis > GTP-cyclohydrolase (GCH1)
Carpinus fangiana, MapMan bin assignment (PLAZA 5.0)

Identifier: 7.5.2.1
Parent bin: Coenzyme metabolism > tetrahydrofolate metabolism > pterin biosynthesis

Genes assigned to this bin (2):
- Cfa010402
- Cfa023672
